# Virion - Hepatitis viruses - Kwoniella mangroviensis
KEGG pathway kmg03272
Organism: Kwoniella mangroviensis (Eukaryotes > Fungi > Basidiomycetes > Tremellomycetes)
The steps and any description are KEGG's general ones. This genome's genes are matched to them by orthology.
Class: Genetic Information Processing > Information processing in viruses

## Genes
  I203_106607 (30166709): ESCRT-I complex subunit TSG101 [K12183]
  I203_103907 (30166027): vacuolar protein-sorting-associated protein 4 [K12196]
  I203_105552 (30161175): charged multivesicular body protein 1 [K12197]
  I203_105035 (30159831): programmed cell death 6-interacting protein [K12200]
  I203_106901 (30168201): charged multivesicular body protein 7 [K15053]
  I203_103012 (30163802): vacuolar protein sorting-associated protein IST1 [K19476]
